Nitrate reduction (assimilation) in Pseudomonas syringae

Class: Nitrogen metabolism. Proteins placed by automatic annotation (unreviewed entries).

Other members. Genes: IV01_02225 (A0A085VQD0)
